EMBL GEMs Actibacterium atlanticum 22II S11 z10: Valine, leucine and isoleucine degradation
Organism: Actibacterium atlanticum 22II S11 z10
5 reactions and 2 genes.
The model file names no subsystems; reactions are grouped by the subsystem or pathway that their identifiers have in BiGG, VMH, KEGG or MetaCyc, so a group may be only a fragment of its pathway.

- H2O + 2-Methylprop-2-enoyl-CoA -> (S)-3-Hydroxyisobutyryl-CoA in the cytosol. 3-hydroxyacyl-CoA dehydratase (3-hydroxyisobutyryl-CoA) (mitochondria) (EC 4.2.1.17), no gene assigned.
- H2O + Trans-2-Methylbut-2-enoyl-CoA <-> (S)-3-Hydroxy-2-methylbutyryl-CoA in the cytosol. 2 Methylprop 2 enoyl CoA  2 Methylbut 2 enoyl CoA (EC 4.2.1.17), encoded by WP_035252237.1.
- NAD+ + (S)-3-Hydroxy-2-methylbutyryl-CoA <-> H+ + NADH + 2-Methyl-3-acetoacetyl-CoA in the cytosol. 3 hydroxyacyl CoA dehydrogenase  2 Methylacetoacetyl CoA (EC 1.1.1.35), no gene assigned.
- CoA + 2-Methyl-3-acetoacetyl-CoA -> Acetyl-CoA + Propanoyl-CoA in the cytosol. 2-Methylacetyl-CoA thiolase (EC 2.3.1.9), encoded by WP_035252376.1.
- (S)-3-Methyl-2-oxopentanoate + CoA + NAD+ -> CO2 + NADH + 2-Methylbutanoyl-CoA in the cytosol. 2-oxoisovalerate dehydrogenase (acylating; 3-methyl-2-oxopentanoate) (EC 1.2.1.25), no gene assigned.

Genes: WP_035252237.1, WP_035252376.1